One subsystem of 9785 (GEMsforTrophicLevels), a genome-scale metabolic model of Loxodonta africana: 4114 reactions and 590 genes (part 12 of 19).

- Na+ [extracellular] + stearate [extracellular] -> Na+ [cytosol] + stearate [cytosol]. HMR_8941 (EC 6.2.1.-), encoded by SLC27A6 or SLC27A4 or SLC27A3 or SLC27A1.
- ATP [cytosol] + CoA [cytosol] + stearate [extracellular] -> AMP [cytosol] + PPi [cytosol] + stearoyl-CoA [cytosol]. Uptake of Octadecanoate (N-C18:0) (EC 6.2.1.3), no gene assigned. PMID 10518211, 20086080, 12856180.
- stearoyl-CoA [cytosol] <-> stearoyl-CoA [peroxisome]. Fatty Acid Intracellular Transport (EC 2.4.99.7), no gene assigned.
- ATP [cytosol] + H2O [cytosol] + stearoyl-CoA [cytosol] -> ADP [cytosol] + H+ [cytosol] + Pi [cytosol] + stearoyl-CoA [peroxisome]. Transport of Stearoyl Coenzyme A from Cytosol to Peroxisomes, encoded by ABCD1.
- stearidonic acid [lysosome] -> stearidonic acid [cytosol]. HMR_9793, encoded by SLC27A5.
- ATP [cytosol] + H2O [cytosol] + stearidonic acid [cytosol] -> ADP [cytosol] + H+ [cytosol] + Pi [cytosol] + stearidonic acid [extracellular]. HMR_0355, encoded by ABCA1.
- stearidonic acid [extracellular] -> stearidonic acid [cytosol]. HMR_0352, encoded by FABP4 or FABP7 or SLC27A6 or SLC27A4 or SLC27A3 or FABP9 or FABP12 or CD36 or FABP1 or FABP3 or FABP6 or FABP2 or FABP5 or SLC27A1.
- tricosanoic acid [lysosome] -> tricosanoic acid [cytosol]. HMR_9794, no gene assigned.
- ATP [cytosol] + H2O [cytosol] + tricosanoic acid [cytosol] -> ADP [cytosol] + H+ [cytosol] + Pi [cytosol] + tricosanoic acid [extracellular]. HMR 0329, encoded by ABCA1.
- tricosanoic acid [extracellular] -> tricosanoic acid [cytosol]. HMR 0326, encoded by FABP4 or FABP7 or SLC27A6 or SLC27A4 or SLC27A3 or FABP9 or FABP12 or CD36 or FABP1 or FABP3 or FABP6 or FABP2 or FABP5 or SLC27A1.
- tridecylic acid [lysosome] -> tridecylic acid [cytosol]. HMR_9795, no gene assigned.
- ATP [cytosol] + H2O [cytosol] + tridecylic acid [cytosol] -> ADP [cytosol] + H+ [cytosol] + Pi [cytosol] + tridecylic acid [extracellular]. HMR 0194, encoded by ABCA1.
- tridecylic acid [extracellular] -> tridecylic acid [cytosol]. HMR 0191, encoded by FABP4 or FABP7 or SLC27A6 or SLC27A4 or SLC27A3 or FABP9 or FABP12 or CD36 or FABP1 or FABP3 or FABP6 or FABP2 or FABP5 or SLC27A1.
- ximenic acid [lysosome] -> ximenic acid [cytosol]. HMR_9796, no gene assigned.
- ATP [cytosol] + H2O [cytosol] + ximenic acid [cytosol] -> ADP [cytosol] + H+ [cytosol] + Pi [cytosol] + ximenic acid [extracellular]. HMR 0347, encoded by ABCA1.
- ximenic acid [extracellular] -> ximenic acid [cytosol]. HMR 0344, encoded by FABP4 or FABP7 or SLC27A6 or SLC27A4 or SLC27A3 or FABP9 or FABP12 or CD36 or FABP1 or FABP3 or FABP6 or FABP2 or FABP5 or SLC27A1.
- CDP-ethanolamine [cytosol] <-> CDP-ethanolamine [Golgi apparatus]. HMR_0652, no gene assigned.
- CMP [cytosol] <-> CMP [Golgi apparatus]. HMR_0717, no gene assigned.
- ceramide pool [cytosol] -> ceramide pool [Golgi apparatus]. HMR_0731, encoded by CERT1.
- CoA [cytosol] <-> CoA [Golgi apparatus]. HMR_0732, no gene assigned.
- H2O [cytosol] <-> H2O [Golgi apparatus]. HMR_4892, no gene assigned.
- O2 [cytosol] <-> O2 [Golgi apparatus]. HMR_4902, no gene assigned.
- disialyl-T antigen [Golgi apparatus] -> disialyl-T antigen [cytosol]. HMR 4955, no gene assigned.
- disialyl-T antigen [cytosol] <-> disialyl-T antigen [extracellular]. HMR 7173, no gene assigned.
- ATP [cytosol] <-> ATP [Golgi apparatus]. HMR_6578, encoded by COPE or COPB1 or COPB2 or COPA or COPG1 or COPG2 or ARCN1.
- Xyl-L-Ser-[protein] [endoplasmic reticulum] -> Xyl-L-Ser-[protein] [Golgi apparatus]. HMR_7201, no gene assigned.
- [protein]-L-serine [cytosol] <-> [protein]-L-serine [Golgi apparatus]. HMR 7431, no gene assigned.
- UDP-N-acetylglucosamine [cytosol] -> UDP-N-acetylglucosamine [Golgi apparatus]. HMR_7435, no gene assigned.
- UDP-N-acetylglucosamine [cytosol] + UMP [Golgi apparatus] <-> UDP-N-acetylglucosamine [Golgi apparatus] + UMP [cytosol]. HMR_7434, encoded by SLC35D2.
- UMP [cytosol] <-> UMP [lysosome]. HMR 7715, no gene assigned.
- UMP [cytosol] -> UMP [Golgi apparatus]. HMR_0917, no gene assigned.
- UDP-galactose [cytosol] + UMP [Golgi apparatus] <-> UDP-galactose [Golgi apparatus] + UMP [cytosol]. HMR_0918, encoded by SLC35D2 or SLC35A3 or SLC35B4.
- UDP-xylose [cytosol] + UMP [Golgi apparatus] <-> UDP-xylose [Golgi apparatus] + UMP [cytosol]. HMR_4125, encoded by SLC35B4.
- UDP-glucuronate [cytosol] + UMP [Golgi apparatus] <-> UDP-glucuronate [Golgi apparatus] + UMP [cytosol]. HMR_7204, no gene assigned.
- UDP-N-acetyl-D-galactosamine [cytosol] + UMP [Golgi apparatus] <-> UDP-N-acetyl-D-galactosamine [Golgi apparatus] + UMP [cytosol]. HMR_7433, encoded by SLC35A2.
- UDP-glucose [cytosol] + UMP [Golgi apparatus] <-> UDP-glucose [Golgi apparatus] + UMP [cytosol]. HMR_8857, encoded by SLC35D2 or SLC35A3 or SLC35B4.
- UDP-xylose [endoplasmic reticulum] + UMP [cytosol] -> UDP-xylose [cytosol] + UMP [endoplasmic reticulum]. HMR_4126, no gene assigned. PMID 9759482.
- UDP-glucose [cytosol] + UMP [endoplasmic reticulum] <-> UDP-glucose [endoplasmic reticulum] + UMP [cytosol]. HMR_4879, no gene assigned. PMID 9759482.
- UDP-glucose [cytosol] <-> UDP-glucose [endoplasmic reticulum]. HMR_4878, no gene assigned. PMID 7050120.
- UDP-glucuronate [cytosol] + UMP [endoplasmic reticulum] <-> UDP-glucuronate [endoplasmic reticulum] + UMP [cytosol]. HMR_4880, encoded by SLC35D1. PMID 9759482.
- UDP-glucuronate [cytosol] <-> UDP-glucuronate [endoplasmic reticulum]. HMR_4123, no gene assigned. PMID 16611737, 18307097.
- UDP-N-acetyl-D-galactosamine [cytosol] + UMP [endoplasmic reticulum] <-> UDP-N-acetyl-D-galactosamine [endoplasmic reticulum] + UMP [cytosol]. HMR_8369, encoded by SLC35D1.
- UMP [cytosol] <-> UMP [endoplasmic reticulum]. HMR_8859, no gene assigned.
- UDP-N-acetylglucosamine [cytosol] + UMP [endoplasmic reticulum] -> UDP-N-acetylglucosamine [endoplasmic reticulum] + UMP [cytosol]. HMR_4881, encoded by SLC35D2. PMID 12759756, 17466261, 9759482.
- UDP-galactose [cytosol] + UMP [endoplasmic reticulum] -> UDP-galactose [endoplasmic reticulum] + UMP [cytosol]. HMR 6385, encoded by SLC35A2. PMID 12759756.
- sialyl-Tn antigen [Golgi apparatus] -> sialyl-Tn antigen [cytosol]. HMR 7437, no gene assigned.
- sialyl-Tn antigen [cytosol] <-> sialyl-Tn antigen [extracellular]. HMR 7184, no gene assigned.
- CMP [Golgi apparatus] + CMP-N-acetylneuraminate [cytosol] <-> CMP [cytosol] + CMP-N-acetylneuraminate [Golgi apparatus]. HMR_7693, encoded by SLC35A1.
- H+ [cytosol] + K+ [Golgi apparatus] <-> H+ [Golgi apparatus] + K+ [cytosol]. HMR_7694, encoded by SLC9A7 or SLC9A8.
- H+ [cytosol] + Na+ [Golgi apparatus] <-> H+ [Golgi apparatus] + Na+ [cytosol]. HMR_7695, encoded by SLC9A7 or SLC9A8.
- PAPS [cytosol] <-> PAPS [Golgi apparatus]. HMR_7740, encoded by SLC35B2.
- GDP [cytosol] + H+ [cytosol] <-> GDP [Golgi apparatus] + H+ [Golgi apparatus]. HMR_7743, encoded by XPO7 or XPO6 or KPNA6.
- H+ [cytosol] <-> H+ [Golgi apparatus]. HMR_7793, no gene assigned.
- cGMP [cytosol] <-> cGMP [Golgi apparatus]. HMR 8084, no gene assigned.
- cAMP [cytosol] <-> cAMP [Golgi apparatus]. HMR 8086, no gene assigned.
- gal-glcnac-gal-globoside [cytosol] <-> gal-glcnac-gal-globoside [Golgi apparatus]. HMR_8153, no gene assigned.
- sialyl(1,3)-sialyl(2,6)-galactosylgloboside [cytosol] <-> sialyl(1,3)-sialyl(2,6)-galactosylgloboside [Golgi apparatus]. HMR_8157, no gene assigned.
- sialyl(2,3)-sialyl(2,6)-galactosylgloboside [cytosol] <-> sialyl(2,3)-sialyl(2,6)-galactosylgloboside [Golgi apparatus]. HMR_8160, no gene assigned.
- disialylgalactosylgloboside [cytosol] <-> disialylgalactosylgloboside [Golgi apparatus]. HMR_8163, no gene assigned.
- beta-GalNAc-globoside [cytosol] <-> beta-GalNAc-globoside [Golgi apparatus]. HMR_8195, no gene assigned.
- alpha-GalNAc-globoside [cytosol] <-> alpha-GalNAc-globoside [Golgi apparatus]. HMR_8199, no gene assigned.
- D-galactosyl-N-acylsphingosine [cytosol] <-> D-galactosyl-N-acylsphingosine [Golgi apparatus]. HMR_8205, no gene assigned.
- sulfatide galactocerebroside [cytosol] <-> sulfatide galactocerebroside [Golgi apparatus]. HMR_8207, no gene assigned.
- digalactosylceramidesulfate [cytosol] <-> digalactosylceramidesulfate [Golgi apparatus]. HMR_8213, no gene assigned.
- digalactosylceramide [cytosol] <-> digalactosylceramide [Golgi apparatus]. HMR_8215, no gene assigned.
- fucosyl-galactosylgloboside [cytosol] <-> fucosyl-galactosylgloboside [Golgi apparatus]. HMR_8222, no gene assigned.
- 9-O-acetylated-GD3 [cytosol] <-> 9-O-acetylated-GD3 [Golgi apparatus]. HMR_8230, no gene assigned.
- 9-O-acetylated-GT3 [cytosol] <-> 9-O-acetylated-GT3 [Golgi apparatus]. HMR_8232, no gene assigned.
- SM pool [cytosol] <-> SM pool [Golgi apparatus]. HMR_8241, no gene assigned.
- SM pool [Golgi apparatus] -> SM pool [extracellular]. Vesicle Transport of Sphingomyelin from Golgi to Extracellular, no gene assigned.
- ATP [lysosome] + H2O [lysosome] + SM pool [extracellular] -> ADP [lysosome] + H+ [lysosome] + Pi [lysosome] + SM pool [lysosome]. Endocytosis of Sphingomyelin, no gene assigned.
- galgalgalthcrm heparan sulfate [cytosol] <-> galgalgalthcrm heparan sulfate [Golgi apparatus]. HMR_8252, no gene assigned.
- fucacgalfucgalacglcgalgluside heparan sulfate [cytosol] <-> fucacgalfucgalacglcgalgluside heparan sulfate [Golgi apparatus]. HMR_8265, no gene assigned.
- fucgalfucgalacglcgalgluside heparan sulfate [cytosol] <-> fucgalfucgalacglcgalgluside heparan sulfate [Golgi apparatus]. HMR_8269, no gene assigned.
- glycolipid [cytosol] <-> glycolipid [Golgi apparatus]. HMR_8272, no gene assigned.
- galfuc12gal14acglcgalgluside heparan sulfate [cytosol] <-> galfuc12gal14acglcgalgluside heparan sulfate [Golgi apparatus]. HMR_8282, no gene assigned.
- type III A glycolipid [cytosol] <-> type III A glycolipid [Golgi apparatus]. HMR_8289, no gene assigned.
- type IIIAb [cytosol] <-> type IIIAb [Golgi apparatus]. HMR_8296, no gene assigned.
- galfucgalacglcgal14acglcgalgluside heparan sulfate [cytosol] <-> galfucgalacglcgal14acglcgalgluside heparan sulfate [Golgi apparatus]. HMR_8299, no gene assigned.
- galfucgalacglcgal14acglcgalgluside heparan sulfate [Golgi apparatus] <-> G00083 [cytosol]. Blood Group Intracellular Transport (EC 3.2.1.23), no gene assigned.
- G00083 [cytosol] <-> G00083 [extracellular]. HMR_9646, no gene assigned.
- galgalfucfucgalacglcgalacglcgal14acglcgalgluside heparan sulfate [cytosol] <-> galgalfucfucgalacglcgalacglcgal14acglcgalgluside heparan sulfate [Golgi apparatus]. HMR_8303, no gene assigned.
- fucfucfucgalacglc13galacglcgal14acglcgalgluside heparan sulfate [cytosol] <-> fucfucfucgalacglc13galacglcgal14acglcgalgluside heparan sulfate [Golgi apparatus]. HMR_8310, no gene assigned.
- fucfuc132galacglcgal14acglcgalgluside heparan sulfate [cytosol] <-> fucfuc132galacglcgal14acglcgalgluside heparan sulfate [Golgi apparatus]. HMR_8312, no gene assigned.
- fucfucfucgalacglcgal14acglcgalgluside heparan sulfate [cytosol] <-> fucfucfucgalacglcgal14acglcgalgluside heparan sulfate [Golgi apparatus]. HMR_8314, no gene assigned.
- IV3Neu5Ac,III4Fuc-Lc4Cer [cytosol] <-> IV3Neu5Ac,III4Fuc-Lc4Cer [Golgi apparatus]. HMR_8320, no gene assigned.
- lacto-N-fucopentaosyl-III-ceramide [cytosol] <-> lacto-N-fucopentaosyl-III-ceramide [Golgi apparatus]. HMR_8323, no gene assigned.
- 3,8-LD1 [cytosol] <-> 3,8-LD1 [Golgi apparatus]. HMR_8328, no gene assigned.
- III3Fuc-nLc6Cer [cytosol] <-> III3Fuc-nLc6Cer [Golgi apparatus]. HMR_8335, no gene assigned.
- VI3NeuAc-nLc6Cer [cytosol] <-> VI3NeuAc-nLc6Cer [Golgi apparatus]. HMR_8338, no gene assigned.
- CO2 [cytosol] <-> CO2 [Golgi apparatus]. HMR_8673, no gene assigned.
- PAP [Golgi apparatus] -> PAP [cytosol]. HMR_8793, no gene assigned.
- Pi [Golgi apparatus] -> Pi [cytosol]. HMR_8834, no gene assigned.
- UDP-galactose [cytosol] -> UDP-galactose [Golgi apparatus]. HMR_8856, no gene assigned.
- IV3NeuAc,III3Fuc-nLc4Cer [cytosol] <-> IV3NeuAc,III3Fuc-nLc4Cer [Golgi apparatus]. HMR_8874, no gene assigned.
- GD1beta [cytosol] <-> GD1beta [Golgi apparatus]. HMR_8880, no gene assigned.
- GD1c [cytosol] <-> GD1c [Golgi apparatus]. HMR_8882, no gene assigned.
- GP1calpha [cytosol] <-> GP1calpha [Golgi apparatus]. HMR_8895, no gene assigned.
- GP1c [cytosol] <-> GP1c [Golgi apparatus]. HMR_8897, no gene assigned.
- GQ1balpha [cytosol] <-> GQ1balpha [Golgi apparatus]. HMR_8900, no gene assigned.
- GQ1b [cytosol] <-> GQ1b [Golgi apparatus]. HMR_8902, no gene assigned.
- GT1a [cytosol] <-> GT1a [Golgi apparatus]. HMR_8904, no gene assigned.
- mannose [Golgi apparatus] -> mannose [cytosol]. HMR_8920, no gene assigned.
- 1,2-diacylglycerol-LD-TAG pool [Golgi apparatus] -> 1,2-diacylglycerol-LD-TAG pool [cytosol]. HMR_9664, no gene assigned.
- AMP [Golgi apparatus] <-> AMP [cytosol]. HMR 9665, no gene assigned.
- phosphatidate-LD-PC pool [Golgi apparatus] -> phosphatidate-LD-PC pool [cytosol]. HMR_9666, no gene assigned.
- phosphatidate-LD-PC pool [cytosol] <-> phosphatidate-LD-PC pool [mitochondria]. phosphatidate-LD-PC pool transport(Cytosol to Mitochondria), no gene assigned.
- n5m2masn [Golgi apparatus] <-> n5m2masn [cytosol]. HMR 9667, no gene assigned.
- n5m2masn [cytosol] <-> n5m2masn [extracellular]. HMR 9648, no gene assigned.
- glcnac-alpha-1,4-core 2 [Golgi apparatus] <-> glcnac-alpha-1,4-core 2 [cytosol]. HMR_9668, no gene assigned.
- glcnac-alpha-1,4-core 2 [cytosol] <-> glcnac-alpha-1,4-core 2 [extracellular]. HMR_9655, no gene assigned.
- core 5 [Golgi apparatus] <-> core 5 [cytosol]. HMR 9669, no gene assigned.
- core 5 [cytosol] <-> core 5 [extracellular]. HMR 9660, no gene assigned.
- core 7 [Golgi apparatus] <-> core 7 [cytosol]. HMR 9670, no gene assigned.
- core 7 [cytosol] <-> core 7 [extracellular]. HMR 9661, no gene assigned.
- core 8 [Golgi apparatus] <-> core 8 [cytosol]. HMR 9671, no gene assigned.
- core 8 [cytosol] <-> core 8 [extracellular]. HMR 9662, no gene assigned.
- G00032 [Golgi apparatus] -> G00032 [extracellular]. HMR 7182, no gene assigned.
- G00022 [Golgi apparatus] -> G00022 [extracellular]. HMR 7330, no gene assigned.
- D-glucitol [cytosol] <-> D-glucitol [Golgi apparatus]. HMR_4313, encoded by COPE or COPB1 or COPB2 or COPA or COPG1 or COPG2 or ARCN1.
- (alpha-D-mannosyl)8-beta-D-mannosyl-diacetylchitobiosyl-L-asparagine (protein) [endoplasmic reticulum] -> (alpha-D-mannosyl)8-beta-D-mannosyl-diacetylchitobiosyl-L-asparagine (protein) [Golgi apparatus]. HMR_7307, no gene assigned.
- 5beta-cholestan-3alpha,7alpha,12alpha-triol [cytosol] <-> 5beta-cholestan-3alpha,7alpha,12alpha-triol [endoplasmic reticulum]. HMR_1809, no gene assigned.
- ceramide pool [cytosol] <-> ceramide pool [endoplasmic reticulum]. HMR_0730, encoded by CSNK1G2 or PPM1L or VAPB or VAPA or CERT1 or PRKD1. PMID 10856719.
- glucosylceramide pool [cytosol] -> glucosylceramide pool [endoplasmic reticulum]. HMR_0768, encoded by CERT1. PMID 10856719.
- 5(S)-HETE [cytosol] -> 5(S)-HETE [endoplasmic reticulum]. HMR 0966, no gene assigned.
- 5-oxo-6-trans-LTB4 [cytosol] <-> 5-oxo-6-trans-LTB4 [endoplasmic reticulum]. HMR_1143, no gene assigned.
- 5-oxo-(6E)-12-epi-LTB4 [cytosol] <-> 5-oxo-(6E)-12-epi-LTB4 [endoplasmic reticulum]. HMR_1189, no gene assigned.
- 10,11-dihydro-20-trihydroxy-LTB4 [endoplasmic reticulum] -> 10,11-dihydro-20-trihydroxy-LTB4 [cytosol]. HMR_1240, no gene assigned.
- 20-CoA-20-oxo-LTB4 [cytosol] <-> 20-CoA-20-oxo-LTB4 [endoplasmic reticulum]. HMR_1252, no gene assigned.
- 10,11-dihydro-LTB4-CoA [cytosol] -> 10,11-dihydro-LTB4-CoA [endoplasmic reticulum]. HMR_1269, no gene assigned.
- 2 H+ [cytosol] + prostaglandin G1 [cytosol] <-> H2O [endoplasmic reticulum] + prostaglandin H1 [cytosol]. Prostaglandin-Endoperoxide Synthase (EC 1.14.99.1), encoded by PTGS1 or PTGS2.
- pregnenolone [cytosol] <-> pregnenolone [endoplasmic reticulum]. HMR_1937, no gene assigned.
- cortisol [cytosol] <-> cortisol [endoplasmic reticulum]. HMR_1998, no gene assigned.
- estrone [cytosol] <-> estrone [endoplasmic reticulum]. HMR_2039, no gene assigned.
- estrone-2,3-quinone [cytosol] <-> estrone-2,3-quinone [endoplasmic reticulum]. HMR_2066, no gene assigned.
- estrone-3,4-quinone [cytosol] <-> estrone-3,4-quinone [endoplasmic reticulum]. HMR_2081, no gene assigned.
- 17beta-estradiol-3,4-quinone [cytosol] <-> 17beta-estradiol-3,4-quinone [endoplasmic reticulum]. HMR_2092, no gene assigned.
- 17beta-estradiol-2,3-quinone [cytosol] <-> 17beta-estradiol-2,3-quinone [endoplasmic reticulum]. HMR_2103, no gene assigned.
- leukotriene B5 [cytosol] <-> leukotriene B5 [endoplasmic reticulum]. HMR_2554, no gene assigned.
- 6-phospho-D-gluconate [cytosol] <-> 6-phospho-D-gluconate [endoplasmic reticulum]. HMR 3953, no gene assigned.
- AMP [cytosol] + ATP [endoplasmic reticulum] <-> AMP [endoplasmic reticulum] + ATP [cytosol]. HMR_4846, no gene assigned. PMID 14598172, 18406340, 9759482.
- glucose-6-phosphate [cytosol] <-> glucose-6-phosphate [endoplasmic reticulum]. HMR_4856, encoded by GPI or SLC37A4. PMID 11879177, 12062448.
- ribose-5-phosphate [cytosol] <-> ribose-5-phosphate [endoplasmic reticulum]. HMR_4876, no gene assigned.
- ribulose-5-phosphate [cytosol] <-> ribulose-5-phosphate [endoplasmic reticulum]. HMR_4877, no gene assigned. PMID 16756494.
- H2O [cytosol] <-> H2O [endoplasmic reticulum]. HMR_4883, no gene assigned. PMID 3888072, 4684694.
- O2 [cytosol] <-> O2 [endoplasmic reticulum]. HMR_4894, no gene assigned.
- ADP [endoplasmic reticulum] + ATP [cytosol] -> ADP [cytosol] + ATP [endoplasmic reticulum]. HMR_4906, encoded by NME5 or NME2 or NME4 or NME7 or ENSLAFG00000023295 or LOC100664957 or NME6. PMID 1459, 18406340, 8132483, 14598172.
- CoA [cytosol] <-> CoA [endoplasmic reticulum]. HMR_4913, no gene assigned. PMID 14598172.
- CO2 [cytosol] <-> CO2 [endoplasmic reticulum]. HMR_4917, no gene assigned. PMID 3888072, 911815.
- CMP [cytosol] <-> CMP [endoplasmic reticulum]. HMR_4941, no gene assigned. PMID 7325681.
- N-acetyl-D-mannosamine [endoplasmic reticulum] -> N-acetyl-D-mannosamine [extracellular]. HMR_5012, no gene assigned.
- apoA1 [cytosol] -> apoA1 [endoplasmic reticulum]. HMR_5205, no gene assigned. PMID 12006608.
- VLDL [endoplasmic reticulum] -> VLDL [extracellular]. HMR_5245, no gene assigned.
- VLDL -> 10385 TAG-VLDL pool + VLDL remnant in the extracellular. HMR_0006 (EC 3.1.1.34, 3.1.1.23), encoded by HSPG2 or ABHD12 or LPL or ABHD6 or SDC1 or GPIHBP1 or MGLL.
- H2O + TAG-VLDL pool -> 1,2-diacylglycerol-VLDL pool + fatty acid-VLDL pool in the extracellular. HMR_0007 (EC 3.1.1.34), encoded by LPL.
- 1,2-diacylglycerol-VLDL pool + H2O -> 1-acylglycerol-VLDL pool + fatty acid-VLDL pool in the extracellular. Lipoprotein Lipase (EC 3.1.1.34), encoded by LPL.
- 1-acylglycerol-VLDL pool [extracellular] -> 1-acylglycerol-VLDL pool [cytosol]. HMR_0009, no gene assigned.
- TAG-VLDL pool [extracellular] <-> TAG-VLDL pool [cytosol]. Triacylglycerol Transport (EC 3.1.6.2), no gene assigned.
- TAG-VLDL pool [cytosol] -> TAG-VLDL pool [extracellular]. Export of Triglyceride, no gene assigned.
- TAG-VLDL pool [cytosol] <-> TAG-VLDL pool [endoplasmic reticulum]. TAG-VLDL pool transport (Cytosol to Endoplasmic reticulum), no gene assigned.
- VLDL remnant [extracellular] -> VLDL remnant [lysosome]. HMR_5241, encoded by LDLR.
- H+ [cytosol] + Pi [cytosol] <-> H+ [endoplasmic reticulum] + Pi [endoplasmic reticulum]. HMR_5342, encoded by SLC17A7 or SLC17A3. PMID 8691743.
- PPi [cytosol] <-> PPi [endoplasmic reticulum]. HMR_5347, no gene assigned. PMID 3031070, 6253473.
- CDP-choline [cytosol] <-> CDP-choline [endoplasmic reticulum]. HMR_5354, no gene assigned.
- glucose-6-phosphate [cytosol] + Pi [endoplasmic reticulum] -> glucose-6-phosphate [endoplasmic reticulum] + Pi [cytosol]. HMR_6386, encoded by SLC37A4. PMID 12811562.
- Na+ [cytosol] + Pi [cytosol] <-> Na+ [endoplasmic reticulum] + Pi [endoplasmic reticulum]. HMR_6387, no gene assigned. PMID 17466261.
- Pi [endoplasmic reticulum] + PPi [cytosol] <-> Pi [cytosol] + PPi [endoplasmic reticulum]. HMR_6388, no gene assigned. PMID 8691743.
- alpha-tocotrienol [cytosol] <-> alpha-tocotrienol [endoplasmic reticulum]. HMR_6425, no gene assigned.
- 13-carboxy-alpha-tocotrienol [endoplasmic reticulum] -> 13-carboxy-alpha-tocotrienol [cytosol]. HMR_6430, no gene assigned.
- 13-carboxy-alpha-tocotrienol [cytosol] -> 13-carboxy-alpha-tocotrienol [mitochondria]. HMR_6431, no gene assigned.
- 13-carboxy-gamma-tocotrienol [endoplasmic reticulum] -> 13-carboxy-gamma-tocotrienol [cytosol]. HMR_6445, no gene assigned.
- 13-carboxy-gamma-tocotrienol [cytosol] -> 13-carboxy-gamma-tocotrienol [mitochondria]. HMR_6446, no gene assigned.
- gamma-tocopherol [cytosol] <-> gamma-tocopherol [endoplasmic reticulum]. HMR_6463, no gene assigned.
- 13-carboxy-gamma-tocopherol [cytosol] <-> 13-carboxy-gamma-tocopherol [endoplasmic reticulum]. HMR_6468, no gene assigned.
- alpha-tocopherol [cytosol] <-> alpha-tocopherol [endoplasmic reticulum]. HMR_6475, no gene assigned.
- 13-carboxy-alpha-tocopherol [endoplasmic reticulum] -> 13-carboxy-alpha-tocopherol [cytosol]. HMR_6480, no gene assigned.
- 13-carboxy-alpha-tocopherol [cytosol] -> 13-carboxy-alpha-tocopherol [mitochondria]. HMR_6481, no gene assigned.
- dolichyl-phosphate [endoplasmic reticulum] -> dolichyl-phosphate [cytosol]. HMR 7257, no gene assigned.
- dolichol [cytosol] <-> dolichol [endoplasmic reticulum]. HMR_7262, no gene assigned.
- dolichyl-phosphate-D-mannose [cytosol] -> dolichyl-phosphate-D-mannose [endoplasmic reticulum]. HMR_7272, no gene assigned.
- G00006 [cytosol] -> G00006 [endoplasmic reticulum]. HMR_7273, no gene assigned.
- SAM [cytosol] <-> SAM [endoplasmic reticulum]. HMR_7766, no gene assigned.
- SAH [cytosol] <-> SAH [endoplasmic reticulum]. HMR_7768, no gene assigned.
- NAD+ [endoplasmic reticulum] -> NAD+ [cytosol]. HMR_7772, no gene assigned.
- NADH [cytosol] -> NADH [endoplasmic reticulum]. HMR_7776, no gene assigned.
- NADP+ [endoplasmic reticulum] -> NADP+ [cytosol]. HMR_7778, no gene assigned.
- NADPH [cytosol] -> NADPH [endoplasmic reticulum]. HMR_7780, no gene assigned.
- AMP [cytosol] <-> AMP [endoplasmic reticulum]. HMR_7784, no gene assigned.
- FADH2 [cytosol] -> FADH2 [endoplasmic reticulum]. HMR_7789, no gene assigned.
- FAD [endoplasmic reticulum] -> FAD [cytosol]. HMR_7791, no gene assigned.
- 11-deoxycortisol [cytosol] <-> 11-deoxycortisol [endoplasmic reticulum]. HMR_7929, no gene assigned.
- 11-deoxycorticosterone [cytosol] <-> 11-deoxycorticosterone [endoplasmic reticulum]. HMR_7933, no gene assigned.
- pregnenolone sulfate [cytosol] <-> pregnenolone sulfate [endoplasmic reticulum]. HMR 7947, no gene assigned.
- dehydroepiandrosterone [cytosol] <-> dehydroepiandrosterone [endoplasmic reticulum]. HMR_7953, no gene assigned.
- testosterone [cytosol] <-> testosterone [endoplasmic reticulum]. HMR_7956, no gene assigned.
- 6beta-hydroxytestosterone [cytosol] <-> 6beta-hydroxytestosterone [endoplasmic reticulum]. HMR_7960, no gene assigned.
- estrone-glucuronide [cytosol] <-> estrone-glucuronide [endoplasmic reticulum]. HMR_7963, no gene assigned.
- androsterone-glucuronide [cytosol] <-> androsterone-glucuronide [endoplasmic reticulum]. HMR_7966, no gene assigned.
- estradiol-17beta [cytosol] <-> estradiol-17beta [endoplasmic reticulum]. HMR_7969, no gene assigned.
- etiocholan-3alpha-ol-17-one 3-glucuronide [cytosol] <-> etiocholan-3alpha-ol-17-one 3-glucuronide [endoplasmic reticulum]. HMR_7981, no gene assigned.
- estriol [cytosol] <-> estriol [endoplasmic reticulum]. HMR_7983, no gene assigned.
- 16-glucuronide-estriol [cytosol] <-> 16-glucuronide-estriol [endoplasmic reticulum]. HMR_7985, no gene assigned.
- 5-alpha-dihydrotestosterone [cytosol] <-> 5-alpha-dihydrotestosterone [endoplasmic reticulum]. HMR_7988, no gene assigned.
- 5alpha-dihydrotestosterone-glucuronide [cytosol] <-> 5alpha-dihydrotestosterone-glucuronide [endoplasmic reticulum]. HMR_7989, no gene assigned.
- N6,N6,N6-trimethyl-L-lysine [endoplasmic reticulum] -> N6,N6,N6-trimethyl-L-lysine [cytosol]. HMR_8030, no gene assigned.
- N6,N6,N6-trimethyl-L-lysine [cytosol] <-> N6,N6,N6-trimethyl-L-lysine [extracellular]. Transport of N6, N6, N6-Trimethyl-L-Lysine, Diffusion, no gene assigned.
- ebastine [cytosol] <-> ebastine [endoplasmic reticulum]. HMR_8058, no gene assigned.
- hydroxylated-ebastine [cytosol] <-> hydroxylated-ebastine [endoplasmic reticulum]. HMR_8060, no gene assigned.
- sphingosine-1-phosphate [cytosol] <-> sphingosine-1-phosphate [endoplasmic reticulum]. HMR_8234, no gene assigned.
- sphingosine [cytosol] <-> sphingosine [endoplasmic reticulum]. HMR_8236, no gene assigned.
- sphinganine-1-phosphate [cytosol] <-> sphinganine-1-phosphate [endoplasmic reticulum]. HMR_8239, no gene assigned.
- L-gulono-1,4-lactone [cytosol] -> L-gulono-1,4-lactone [endoplasmic reticulum]. HMR_8347, no gene assigned.
- D-glucurono-6,3-lactone [cytosol] <-> D-glucurono-6,3-lactone [endoplasmic reticulum]. HMR_8350, no gene assigned.
- L-gulonate [endoplasmic reticulum] -> L-gulonate [cytosol]. HMR_8351, no gene assigned.
- acetaldehyde [cytosol] <-> acetaldehyde [endoplasmic reticulum]. HMR_8358, no gene assigned.
- glucosaminyl-acylphosphatidylinositol [cytosol] -> glucosaminyl-acylphosphatidylinositol [endoplasmic reticulum]. HMR_8382, no gene assigned.
- androsterone [cytosol] <-> androsterone [endoplasmic reticulum]. HMR_8594, no gene assigned.
- carbamoyl-phosphate [cytosol] + Pi [cytosol] + PPi [cytosol] <-> carbamoyl-phosphate [endoplasmic reticulum] + Pi [endoplasmic reticulum] + PPi [endoplasmic reticulum]. HMR_8651, no gene assigned.
- corticosterone [cytosol] <-> corticosterone [endoplasmic reticulum]. HMR_8681, no gene assigned.
- retinoyl-glucuronide [endoplasmic reticulum] -> retinoyl-glucuronide [cytosol]. HMR_8715, no gene assigned.
- retinoyl-glucuronide [cytosol] -> retinoyl-glucuronide [extracellular]. HMR_8714, no gene assigned.
- 13-cis-retinoate [cytosol] -> 13-cis-retinoate [endoplasmic reticulum]. HMR_8716, no gene assigned.
- 13-cis-retinoyl-glucuronide [endoplasmic reticulum] -> 13-cis-retinoyl-glucuronide [cytosol]. HMR_8719, no gene assigned.
- 13-cis-retinoyl-glucuronide [cytosol] -> 13-cis-retinoyl-glucuronide [extracellular]. HMR_8718, no gene assigned.
- testosterone glucuronide [cytosol] <-> testosterone glucuronide [endoplasmic reticulum]. HMR_8851, no gene assigned.
- thromboxane A2 [cytosol] <-> thromboxane A2 [endoplasmic reticulum]. HMR_8855, no gene assigned.
- 4-hydroxy-17beta-estradiol [cytosol] <-> 4-hydroxy-17beta-estradiol [endoplasmic reticulum]. HMR_8906, no gene assigned.
- mannose [endoplasmic reticulum] -> mannose [cytosol]. HMR_8919, no gene assigned.
- methanol [cytosol] <-> methanol [endoplasmic reticulum]. HMR_8921, no gene assigned.
- 1,2-diacylglycerol-LD-PE pool [endoplasmic reticulum] -> 1,2-diacylglycerol-LD-PE pool [cytosol]. HMR 9625, no gene assigned.
- LacCer pool [endoplasmic reticulum] <-> LacCer pool [cytosol]. HMR 9627, no gene assigned.
- LacCer pool [cytosol] <-> LacCer pool [extracellular]. HMR 9640, no gene assigned.
- LacCer pool [cytosol] <-> LacCer pool [lysosome]. HMR_8202, no gene assigned.
- LacCer pool [cytosol] <-> LacCer pool [Golgi apparatus]. HMR_8145, no gene assigned.
- GSSG [endoplasmic reticulum] <-> GSSG [cytosol]. HMR 9628, no gene assigned.
- ATP [cytosol] + GSSG [cytosol] + H2O [cytosol] -> ADP [cytosol] + GSSG [extracellular] + H+ [cytosol] + Pi [cytosol]. Oxidized Glutathione Irreversible Active Transport (Rbc), no gene assigned. PMID 21749716.
- gpi_sig [endoplasmic reticulum] <-> gpi_sig [cytosol]. HMR 9629, no gene assigned.
- gpi_sig [cytosol] <-> gpi_sig [extracellular]. HMR 9635, no gene assigned.
- m3gacpail_prot heparan sulfate [endoplasmic reticulum] <-> m3gacpail_prot heparan sulfate [cytosol]. HMR 9630, no gene assigned.
- m3gacpail_prot heparan sulfate [cytosol] <-> m3gacpail_prot heparan sulfate [extracellular]. HMR 9658, no gene assigned.
- mem2emgacpail_prot heparan sulfate [endoplasmic reticulum] <-> mem2emgacpail_prot heparan sulfate [cytosol]. HMR 9631, no gene assigned.
- mem2emgacpail_prot heparan sulfate [cytosol] <-> mem2emgacpail_prot heparan sulfate [extracellular]. HMR 9663, no gene assigned.
- dem2emgacpail_prot heparan sulfate [endoplasmic reticulum] <-> dem2emgacpail_prot heparan sulfate [cytosol]. HMR_9632, no gene assigned.
- dem2emgacpail_prot heparan sulfate [cytosol] <-> dem2emgacpail_prot heparan sulfate [extracellular]. HMR_9654, no gene assigned.
- dgpi_prot heparan sulfate [endoplasmic reticulum] <-> dgpi_prot heparan sulfate [cytosol]. HMR_9633, no gene assigned.
- dgpi_prot heparan sulfate [cytosol] <-> dgpi_prot heparan sulfate [extracellular]. HMR_9653, no gene assigned.
- ethanolamine-phosphate [endoplasmic reticulum] <-> ethanolamine-phosphate [cytosol]. HMR 9634, no gene assigned.
- ethanolamine-phosphate [extracellular] <-> ethanolamine-phosphate [cytosol]. Transport of Ethanolamine Phosphate, no gene assigned.
- deoxycholoyl-CoA [endoplasmic reticulum] <-> deoxycholoyl-CoA [cytosol]. HMR 9716, no gene assigned.
- deoxycholoyl-CoA [cytosol] <-> deoxycholoyl-CoA [peroxisome]. HMR_1836, no gene assigned.
- phosphatidate-LD-PC pool [endoplasmic reticulum] -> phosphatidate-LD-PC pool [cytosol]. HMR_9724, no gene assigned.
- glycophosphatidylinositol-(GPI)-anchored-protein-precursor [endoplasmic reticulum] <-> glycophosphatidylinositol-(GPI)-anchored-protein-precursor [cytosol]. HMR_9732, no gene assigned.
- glycophosphatidylinositol-(GPI)-anchored-protein-precursor [cytosol] <-> glycophosphatidylinositol-(GPI)-anchored-protein-precursor [extracellular]. HMR_9731, no gene assigned.
- 10-formyl-THF [cytosol] <-> 10-formyl-THF [mitochondria]. 10-Formyltetrahydrofolate Mitochondrial Transport via Diffusion, no gene assigned. PMID 11375437.
- 5-hydroxy-L-tryptophan [cytosol] + ATP [cytosol] + H2O [cytosol] -> 5-hydroxy-L-tryptophan [extracellular] + ADP [cytosol] + H+ [cytosol] + Pi [cytosol]. 5-Hydroxy-L-Tryptophan Secretion via Secretory Vesicle (ATP Driven) (EC 1.13.11.52), encoded by SLC18A1 or SLC18A2. PMID 12827358, 15383652.
- provitamin D3 [endoplasmic reticulum] <-> provitamin D3 [cytosol]. Cholesterol Precursor Intracellular Transport, no gene assigned.
- ATP [cytosol] + H2O [cytosol] + provitamin D3 [cytosol] -> ADP [cytosol] + H+ [cytosol] + Pi [cytosol] + provitamin D3 [extracellular]. Transport of Cholesta-5, 7-Dien-3Beta-Ol, Active Transport (EC 3.1.1.4), no gene assigned.
- provitamin D3 [cytosol] <-> provitamin D3 [extracellular]. Transport of Cholesta-5, 7-Dien-3Beta-Ol, Diffusion (EC 3.1.1.4), no gene assigned.
- acetyl-CoA [cytosol] <-> acetyl-CoA [endoplasmic reticulum]. Acetyl Coenzyme A Transport, encoded by SLC33A1.
- (7Z,10Z,13Z,16Z)-docosatetraenoyl-CoA [cytosol] <-> (7Z,10Z,13Z,16Z)-docosatetraenoyl-CoA [peroxisome]. Fatty Acid Intracellular Transport, no gene assigned.
- adrenaline [cytosol] + ATP [cytosol] + H2O [cytosol] -> ADP [cytosol] + adrenaline [extracellular] + H+ [cytosol] + Pi [cytosol]. Adrenaline Secretion via Secretory Vesicle (ATP Driven), encoded by SLC18A1 or SLC18A2. PMID 12827358, 15383652.
- ATP [cytosol] + H2O [cytosol] -> ADP [cytosol] + H+ [lysosome] + Pi [cytosol]. V-Type ATPase, H+ Transporting, Lysosomal (EC 3.6.3.14), encoded by ((ATP6V0D2 and ATP6V0C and ATP6V0B and ATP6V0A4) or (ATP6V0A2 and ATP6V0D2 and ATP6V0C and ATP6V0B) or (ATP6V0D1 and ATP6V0C and ATP6V0B and ATP6V0A4) or (ATP6V0D2 and ATP6V0A1 and ATP6V0C and ATP6V0B) or (ATP6V0D1 and ATP6V0A1 and ATP6V0C and ATP6V0B) or (ATP6V0D1 and TCIRG1 and ATP6V0C and ATP6V0B) or (ATP6V0A2 and ATP6V0D1 and ATP6V0C and ATP6V0B) or (ATP6V0D2 and TCIRG1 and ATP6V0C and ATP6V0B)) and ((ATP6V1E1 and ATP6V1B1 and ATP6V1H and ATP6V1F and ATP6V1C1 and ATP6V1D and ATP6V1G1 and ATP6V1A) or (ATP6V1H and ATP6V1B2 and ATP6V1F and ATP6V1C1 and ATP6V1D and ATP6V1A and ATP6V1E2 and ATP6V1G2) or (ATP6V1H and ATP6V1B2 and ATP6V1F and ATP6V1D and ATP6V1A and ATP6V1E2 and ATP6V1G2 and ENSLAFG00000022630) or (ATP6V1E1 and ATP6V1H and ATP6V1B2 and ATP6V1F and ATP6V1C1 and ATP6V1D and ATP6V1A and ATP6V1G2) or (ATP6V1E1 and ATP6V1B1 and ATP6V1H and ATP6V1F and ATP6V1C1 and ATP6V1D and ATP6V1A and ATP6V1G3) or (ATP6V1H and ATP6V1B2 and ATP6V1F and ATP6V1D and ATP6V1A and ATP6V1E2 and ATP6V1G3 and ENSLAFG00000022630) or (ATP6V1E1 and ATP6V1B1 and ATP6V1H and ATP6V1F and ATP6V1D and ATP6V1A and ATP6V1G2 and ENSLAFG00000022630) or (ATP6V1B1 and ATP6V1H and ATP6V1F and ATP6V1D and ATP6V1A and ATP6V1E2 and ATP6V1G2 and ENSLAFG00000022630) or (ATP6V1E1 and ATP6V1B1 and ATP6V1H and ATP6V1F and ATP6V1C1 and ATP6V1D and ATP6V1A and ATP6V1G2) or (ATP6V1H and ATP6V1B2 and ATP6V1F and ATP6V1C1 and ATP6V1D and ATP6V1A and ATP6V1E2 and ATP6V1G3) or (ATP6V1E1 and ATP6V1H and ATP6V1B2 and ATP6V1F and ATP6V1C1 and ATP6V1D and ATP6V1A and ATP6V1G3) or (ATP6V1B1 and ATP6V1H and ATP6V1F and ATP6V1C1 and ATP6V1D and ATP6V1A and ATP6V1E2 and ATP6V1G2) or (ATP6V1B1 and ATP6V1H and ATP6V1F and ATP6V1C1 and ATP6V1D and ATP6V1A and ATP6V1E2 and ATP6V1G3) or (ATP6V1E1 and ATP6V1H and ATP6V1B2 and ATP6V1F and ATP6V1D and ATP6V1A and ATP6V1G3 and ENSLAFG00000022630) or (ATP6V1E1 and ATP6V1H and ATP6V1B2 and ATP6V1F and ATP6V1D and ATP6V1A and ATP6V1G2 and ENSLAFG00000022630) or (ATP6V1E1 and ATP6V1B1 and ATP6V1H and ATP6V1F and ATP6V1D and ATP6V1A and ATP6V1G3 and ENSLAFG00000022630) or (ATP6V1B1 and ATP6V1H and ATP6V1F and ATP6V1D and ATP6V1A and ATP6V1E2 and ATP6V1G3 and ENSLAFG00000022630) or (ATP6V1B1 and ATP6V1H and ATP6V1F and ATP6V1D and ATP6V1G1 and ATP6V1A and ATP6V1E2 and ENSLAFG00000022630) or (ATP6V1E1 and ATP6V1B1 and ATP6V1H and ATP6V1F and ATP6V1D and ATP6V1G1 and ATP6V1A and ENSLAFG00000022630) or (ATP6V1E1 and ATP6V1H and ATP6V1B2 and ATP6V1F and ATP6V1D and ATP6V1G1 and ATP6V1A and ENSLAFG00000022630) or (ATP6V1H and ATP6V1B2 and ATP6V1F and ATP6V1C1 and ATP6V1D and ATP6V1G1 and ATP6V1A and ATP6V1E2) or (ATP6V1B1 and ATP6V1H and ATP6V1F and ATP6V1C1 and ATP6V1D and ATP6V1G1 and ATP6V1A and ATP6V1E2) or (ATP6V1H and ATP6V1B2 and ATP6V1F and ATP6V1D and ATP6V1G1 and ATP6V1A and ATP6V1E2 and ENSLAFG00000022630) or (ATP6V1E1 and ATP6V1H and ATP6V1B2 and ATP6V1F and ATP6V1C1 and ATP6V1D and ATP6V1G1 and ATP6V1A)). PMID 10224039, 12628346.
- Beta-Tocopherol [extracellular] -> Beta-Tocopherol [cytosol]. Beta-Tocopherol (Vit. E) Transport, no gene assigned.
- benzoate [extracellular] <-> benzoate [cytosol]. Benzoate Transport (Diffusion) (EC 3.5.1.6), no gene assigned.
- benzoate [cytosol] <-> benzoate [endoplasmic reticulum]. Benzene Transporter, Endoplasmic Reticulum, no gene assigned.
- benzoate [cytosol] <-> benzoate [mitochondria]. Intracellular Transport of Benzoate, no gene assigned.
- CDP-diacylglycerol-LD-PI pool [cytosol] <-> CDP-diacylglycerol-LD-PI pool [mitochondria]. Intracellular Transport (EC 1.1.1.197), no gene assigned.
- (7Z,10Z,13Z,16Z,19Z)-docosapentaenoyl-CoA [cytosol] <-> (7Z,10Z,13Z,16Z,19Z)-docosapentaenoyl-CoA [peroxisome]. Fatty Acid Intracellular Transport, no gene assigned.
- CO2 [nucleus] <-> CO2 [cytosol]. CO2 Nuclear Transport via Diffusion, no gene assigned.
- ceramide-1P pool [cytosol] <-> ceramide-1P pool [extracellular]. Crmp Hs Transport (EC 2.7.7.15), no gene assigned. PMID 15585321.
- 4,8-dimethylnonanoylcarnitine [peroxisome] <-> 4,8-dimethylnonanoylcarnitine [mitochondria]. Carnitine Transport Peroxisome to Mitochondria, no gene assigned. PMID 12814641, 15464416.
- 1,2-diacylglycerol-LD-TAG pool [endoplasmic reticulum] -> 1,2-diacylglycerol-LD-TAG pool [cytosol]. Transport of Diacylglycerol, Endoplasmatic Reticulum (EC 3.5.4.4), no gene assigned.
- dihydrofolate [cytosol] <-> dihydrofolate [mitochondria]. Dihydrofolate Reversible Mitochondrial Transport (EC 2.8.2.2), no gene assigned. PMID 11375437.
- farnesyl-PP [peroxisome] <-> farnesyl-PP [cytosol]. Lipid, Flip-Flop Intracellular Transport (EC 6.3.2.17), no gene assigned. PMID 12840657.
- farnesyl-PP [cytosol] <-> farnesyl-PP [endoplasmic reticulum]. Transport of Farnesyl Diphosphate into the Endoplasmic Reticulum, no gene assigned.
- farnesyl-PP [peroxisome] <-> farnesyl-PP [endoplasmic reticulum]. Lipid, Flip-Flop Intracellular Transport (EC 6.3.2.17), no gene assigned. PMID 12121718, 12840657, 14713247.
- Ley Glycolipid [extracellular] <-> Ley Glycolipid [cytosol]. Blood Group Intracellular Transport, no gene assigned.
- Ley Glycolipid [Golgi apparatus] <-> Ley Glycolipid [cytosol]. Blood Group Intracellular Transport, no gene assigned.
- Leb Glycolipid [extracellular] <-> Leb Glycolipid [cytosol]. Blood Group Intracellular Transport, no gene assigned.
- Leb Glycolipid [Golgi apparatus] <-> Leb Glycolipid [cytosol]. Blood Group Intracellular Transport (EC 3.2.1.51), no gene assigned.
- Galactosyl Glucosyl Ceramide [cytosol] <-> Galactosyl Glucosyl Ceramide [Golgi apparatus]. Transport of Galactosyl Glucosyl Ceramide (EC 3.2.1.23), no gene assigned.
- Galactosyl Glucosyl Ceramide [cytosol] <-> Galactosyl Glucosyl Ceramide [lysosome]. Transport of Galactosyl Glucosyl Ceramide (EC 3.2.1.23), no gene assigned.
- GDP [cytosol] <-> GDP [Golgi apparatus]. Transport of Guanosine-5'-Diphosphate (EC 2.1.2.10), no gene assigned.

Subsystem: Transport reactions